A KEGG organism pathway
Organism: Dehalogenimonas formicexedens (Prokaryotes > Bacteria > Chloroflexota > Dehalogenimonas)
Genes are placed on KEGG's reference pathway by orthology. The organism may not use every step.

Reaction sequence 1:
1) Pantothenate => D-4'-Phosphopantothenate. ATP + Pantothenate <=> ADP + D-4'-Phosphopantothenate (R03018, EC 2.7.1.33). Catalysed by type III pantothenate kinase: coaX (Dform_01564).
2) D-4'-Phosphopantothenate => (R)-4'-Phosphopantothenoyl-L-cysteine. CTP + D-4'-Phosphopantothenate + L-Cysteine <=> CMP + Diphosphate + (R)-4'-Phosphopantothenoyl-L-cysteine (R04231, EC 6.3.2.5). Catalysed by phosphopantothenoylcysteine decarboxylase / phosphopantothenate---cysteine ligase: coaBC|dfp (Dform_01567).
3) (R)-4'-Phosphopantothenoyl-L-cysteine => Pantetheine 4'-phosphate. (R)-4'-Phosphopantothenoyl-L-cysteine <=> Pantetheine 4'-phosphate + CO2 (R03269, EC 4.1.1.36). Catalysed by phosphopantothenoylcysteine decarboxylase / phosphopantothenate---cysteine ligase: coaBC|dfp.
4) Pantetheine 4'-phosphate <=> Dephospho-CoA. ATP + Pantetheine 4'-phosphate <=> Diphosphate + Dephospho-CoA (R03035, EC 2.7.7.3). Catalysed by pantetheine-phosphate adenylyltransferase: coaD|kdtB (Dform_00469).
5) Dephospho-CoA => CoA. ATP + Dephospho-CoA <=> ADP + CoA (R00130, EC 2.7.1.24). Catalysed by dephospho-CoA kinase: coaE (Dform_01269).

Reaction sequence 2 (genes listed for only part of it):
1) L-Valine <=> 3-Methyl-2-oxobutanoic acid. L-Valine + 2-Oxoglutarate <=> 3-Methyl-2-oxobutanoic acid + L-Glutamate (R01214, EC 2.6.1.42). Catalysed by branched-chain amino acid aminotransferase: ilvE (Dform_00023).
2) 3-Methyl-2-oxobutanoic acid => 2-Dehydropantoate. 5,10-Methylenetetrahydrofolate + 3-Methyl-2-oxobutanoic acid + H2O <=> Tetrahydrofolate + 2-Dehydropantoate (R01226, EC 2.1.2.11). Catalysed by 3-methyl-2-oxobutanoate hydroxymethyltransferase: panB (Dform_01005).
3) 2-Dehydropantoate <=> (R)-Pantoate. Reaction R02472. No gene is listed for this step.
4) New starting compound: L-Aspartate => beta-Alanine. L-Aspartate <=> beta-Alanine + CO2 (R00489, EC 4.1.1.11). Catalysed by aspartate 1-decarboxylase: panD (Dform_01004).
5) (R)-Pantoate + beta-Alanine => Pantothenate. ATP + (R)-Pantoate + beta-Alanine <=> AMP + Diphosphate + Pantothenate (R02473, EC 6.3.2.1). Catalysed by pantoate--beta-alanine ligase: panC (Dform_01006).

Further reactions:
Pantetheine 4'-phosphate <=> Dephospho-CoA. Dephospho-CoA + H2O <=> Pantetheine 4'-phosphate + AMP (R03036, EC 3.6.1.9). Catalysed by nucleoside triphosphate diphosphatase: Dform_00030.
CoA + Apo-[acyl-carrier protein] => Acyl-carrier protein + Adenosine 3',5'-bisphosphate. CoA + Apo-[acyl-carrier protein] <=> Adenosine 3',5'-bisphosphate + Acyl-carrier protein (R01625, EC 2.7.8.7). Catalysed by holo-[acyl-carrier protein] synthase: acpS (Dform_01148).
Pyruvate => (S)-2-Acetolactate. (S)-2-Acetolactate + CO2 <=> 2 Pyruvate (R00226, EC 2.2.1.6). Catalysed by acetolactate synthase I/II/III large subunit: ilvB (Dform_00726); acetolactate synthase I/III small subunit: ilvH (Dform_00727).
(S)-2-Acetolactate => (R)-2,3-Dihydroxy-3-methylbutanoate. (R)-2,3-Dihydroxy-3-methylbutanoate + NADP+ <=> (S)-2-Acetolactate + NADPH + H+ (R04439, EC 1.1.1.86). Catalysed by ketol-acid reductoisomerase: ilvC (Dform_00728).
(R)-2,3-Dihydroxy-3-methylbutanoate => 3-Methyl-2-oxobutanoic acid. (R)-2,3-Dihydroxy-3-methylbutanoate <=> 3-Methyl-2-oxobutanoic acid + H2O (R04441, EC 4.2.1.9). Catalysed by dihydroxy-acid dehydratase: ilvD (Dform_00725).
Pantetheine => Pantetheine 4'-phosphate. ATP + Pantetheine <=> ADP + Pantetheine 4'-phosphate (R02971, EC 2.7.1.33). Catalysed by type III pantothenate kinase: coaX.
N-((R)-Pantothenoyl)-L-cysteine => (R)-4'-Phosphopantothenoyl-L-cysteine. ATP + N-((R)-Pantothenoyl)-L-cysteine <=> ADP + (R)-4'-Phosphopantothenoyl-L-cysteine (R04391, EC 2.7.1.33). Catalysed by type III pantothenate kinase: coaX.

This pathway is Pantothenate and CoA biosynthesis - Dehalogenimonas formicexedens.
KEGG pathway dfo00770
Class: Metabolism > Metabolism of cofactors and vitamins

Modules complete in this genome:
Valine/isoleucine biosynthesis, pyruvate => valine / 2-oxobutanoate => isoleucine (M00019)
Coenzyme A biosynthesis, pantothenate => CoA (M00120)
